# Cyanoamino acid metabolism - Devosia rhizosphaerae
KEGG pathway dri00460
Organism: Devosia rhizosphaerae (Prokaryotes > Bacteria > Alphaproteobacteria > Devosia)
Genes are placed on KEGG's reference pathway by orthology. The organism may not use every step.
Only part of this genome's gene assignments is listed here.
Class: Metabolism > Metabolism of other amino acids

## Reactions
  Glycine <=> L-Serine. 5,10-Methylenetetrahydrofolate + Glycine + H2O <=> Tetrahydrofolate + L-Serine (R00945, EC 2.1.2.1). Catalysed by glycine hydroxymethyltransferase: glyA (QOV41_13860).
